Biotin biosynthesis in Nanchangia anserum C64

Genome GCF_015240065.1 (Actinomycetota); 2 of 8 orthologous groups present.

- UbiE, Ubiquinone/menaquinone biosynthesis C-methylase UbiE/MenG (COG2226): H8R18_RS07330 (WP_191071392.1, 243 aa), H8R18_RS09410 (WP_227712807.1, 270 aa)
- BirA2, Biotin-protein ligase (COG0340; EC 6.3.4.15): H8R18_RS08425 (WP_191071580.1, 249 aa)
  biotin + L-lysyl-[protein] + ATP = N(6)-biotinyl-L-lysyl-[protein] + AMP + diphosphate + H(+)
Not found in this genome: CypX (COG2124), BioW (COG1424), BioF (COG0156), BioA (COG0161), BioD (COG0132), BioB (COG0502)
